Organism: Petunia axillaris
Source: MapMan bin assignment (PLAZA 5.0)

Factor (2):
Peaxi162Scf00026g02226, Peaxi162Scf00209g00610

Factor (1):
Peaxi162Scf00847g00313

Factor (1):
Peaxi162Scf01131g00117

Factor (1):
Peaxi162Scf00015g00335

MapMan bin: Carbohydrate metabolism > starch metabolism > granule initiation
Identifier: 3.2.1
Parent bin: Carbohydrate metabolism > starch metabolism
Child terms with annotated genes: Carbohydrate metabolism > starch metabolism > granule initiation > initiation factor (PTST2) (2); Carbohydrate metabolism > starch metabolism > granule initiation > initiation factor (PTST3) (1); Carbohydrate metabolism > starch metabolism > granule initiation > initiation factor (MRC/PII1) (1); Carbohydrate metabolism > starch metabolism > granule initiation > initiation factor (MFP1) (1)
